A KEGG organism pathway
Organism: Mycolicibacterium arabiense (Prokaryotes > Bacteria > Actinomycetota > Mycolicibacterium)
Projected from a reference pathway through KEGG orthologs, so not all of it need apply to this organism.

Reactions
- 1,3,7-Trimethyluric acid => 3,6,8-Trimethylallantoin. 1,3,7-Trimethyluric acid + Oxygen + 2 H2O <=> 3,6,8-Trimethylallantoin + CO2 + Hydrogen peroxide (R07981, EC 1.7.3.3). Catalysed by urate oxidase: MARA_24760.
- 1,7-Dimethylxanthine <=> 5-Acetylamino-6-formylamino-3-methyluracil (R07940, EC 2.3.1.5). Catalysed by arylamine N-acetyltransferase: MARA_36070.

This pathway is Caffeine metabolism - Mycolicibacterium arabiense.
KEGG pathway marz00232
Class: Metabolism > Biosynthesis of other secondary metabolites
